MapMan bin: Amino acid metabolism > biosynthesis > shikimate family > phenylalanine and tyrosine > arogenate dehydrogenase (ADH)
Species: Malus domestica
Database: MapMan bin assignment (PLAZA 5.0)
Identifier: 4.1.5.2.3
Parent bin: Amino acid metabolism > biosynthesis > shikimate family > phenylalanine and tyrosine

Genes assigned to this bin (2):
- MD02G1020800
- MD17G1215800
